DTTP biosynthesis in Vibrio albus

Class: Pyrimidine metabolism. Proteins placed by automatic annotation (unreviewed entries).

Member: thymidylate synthase (EC 2.1.1.45). Genes: thyA (DI392_17015, A0A2U3B5K8)
  dUMP + (6R)-5,10-methylene-5,6,7,8-tetrahydrofolate = 7,8-dihydrofolate + dTMP [RHEA:12104]
